One subsystem of Path2Models BMID000000141186, a genome-scale metabolic model of Listeria innocua serovar 6a (strain CLIP 11262): 2 reactions and 2 genes.
The model assigns no subsystems; reactions are grouped by the KEGG pathway of their KEGG reaction, so a group may be only a fragment of its pathway. Arrows are two-way because the pipeline did not curate directions.

1. L-tyrosine:2-oxoglutarate aminotransferase, EC 2.6.1.1, 2.6.1.5, 2.6.1.57, 2.6.1.9
   2-oxoglutarate + L-tyrosine zwitterion <-> 3-(4-hydroxyphenyl)pyruvate + L-glutamate  (intracellular)
   Genes: LIN_RS10350 [lin2011] or hisC [lin2039]

2. L-Tyrosine:oxygen oxidoreductase (deaminating), EC 1.4.3.2
   H(+) + H2O + dioxygen + L-tyrosine zwitterion <-> H(+) + NH4(+) + 3-(4-hydroxyphenyl)pyruvate + hydrogen peroxide  (intracellular)
   Genes: LIN_RS10350 [lin2011] or hisC [lin2039]

Subsystem: Isoquinoline alkaloid biosynthesis